S-adenosylmethioninamine biosynthesis in Toxostoma redivivum

Class: Amine and polyamine biosynthesis. Proteins placed by automatic annotation (unreviewed entries).

Sub-pathway: S-adenosylmethioninamine from S-adenosyl-L-methionine
Step 1 of 1: adenosylmethionine decarboxylase (EC 4.1.1.50). Genes: Amd1 (TOXRED_R00472, A0A7K5J4Z0)
  S-adenosyl-L-methionine + H(+) = S-adenosyl 3-(methylsulfanyl)propylamine + CO2 [RHEA:15981]
